A KEGG organism pathway
Organism: Plectropomus leopardus (leopard coralgrouper) (Eukaryotes > Animals > Fishes > other Teleostei)
Derived from the reference map by orthology, which does not show that the pathway is active here.

## Interactions and regulation (reference wiring, genes placed by orthology)
sec13/sec31b/sec31a binds sec23b group (sec23b, sec24b, sec24a, sec24c, sec24d, si:dkey-13n15.2) and sar1b/sar1ab/sar1aa.
preb activates sar1b/sar1ab/sar1aa.
ero1a activates p4hb group (p4hb, pdia4, pdia6, txndc5).
svip inhibits ubxn1 group (ubxn1, ubxn4, ubxn2a, ubxn6, nsfl1c) and nploc4.
svip binds vcp/121942569 [VCP].
ubxn1 group binds vcp/121942569 [VCP].
nploc4 binds vcp/121942569 [VCP] and ufd1l.
eif2ak3 activates eif2s1b by phosphorylation.
eif2ak3 activates nfe2/nfe2l2a.
eif2s1b activates atf4a/atf4b.
atf4a/atf4b activates ddit3.
ddit3 inhibits bcl2b.
nfe2/nfe2l2a activates ddit3.
wfs1a/wfs1b inhibits atf6/atf6b.
atf6/atf6b activates ddit3.
ern2/ern1 activates traf2b group (traf2b, 121944795 [TRAF2], 121959936 [TRAF2], 121966994 [TRAF2]) and xbp1.
traf2b group activates map3k5/si:ch211-1i11.3.
map3k5/si:ch211-1i11.3 activates map2k7.
map2k7 activates mapk9 group (mapk9, mapk8a, mapk8b, mapk10).
xbp1 activates ddit3.
bcl2b inhibits zgc:153993 group (zgc:153993, 121943733 [BAX], 121956673 [BAX], 121956769 [BAX]).
zgc:153993 group activates capn1a group (capn1a, capn1, 121952757 [CAPN1], 121953760 [CAPN1], 121942132 [CAPN2]).

## Genes
mogs (121942341): mannosyl-oligosaccharide glucosidase [K01228; EC 3.2.1.106]
121945100: mannosyl-oligosaccharide alpha-1,2-mannosidase [K01230; EC 3.2.1.113]
man1a2 (121948914): mannosyl-oligosaccharide alpha-1,2-mannosidase [K01230; EC 3.2.1.113]
man1a1 (121955169): mannosyl-oligosaccharide alpha-1,2-mannosidase [K01230; EC 3.2.1.113]
121952757: calpain-1 catalytic subunit-like [K01367; EC 3.4.22.52]
121953760: calpain-8-like [K01367; EC 3.4.22.52]
capn1a (121954410): calpain 1, (mu/I) large subunit a [K01367; EC 3.4.22.52]
capn1 (121961803): calpain-1 catalytic subunit [K01367; EC 3.4.22.52]
ngly1 (121958280): peptide-N4-(N-acetyl-beta-glucosaminyl)asparagine amidase [K01456; EC 3.5.1.52]
zgc:153993 (121943319): apoptosis regulator BAX isoform X1 [K02159]
121943733: apoptosis regulator BAX-like [K02159]
121956673: apoptosis regulator BAX-like [K02159]
121956769: apoptosis regulator BAX-like [K02159]
bcl2b (121951449): apoptosis regulator Bcl-2 [K02161]
skp1 (121952874): S-phase kinase-associated protein 1 [K03094]
121944795: TNF receptor-associated factor 2-like isoform X1 [K03173; EC 2.3.2.27]
121959936: LOW QUALITY PROTEIN: TNF receptor-associated factor 2-like [K03173; EC 2.3.2.27]
traf2b (121959991): TNF receptor-associated factor 2 [K03173; EC 2.3.2.27]
121966994: TNF receptor-associated factor 2-like [K03173; EC 2.3.2.27]
eif2s1b (121955089): eukaryotic translation initiation factor 2 subunit 1b isoform X1 [K03237]
121938422: heat shock 70 kDa protein 1-like [K03283]
121938774: heat shock cognate 70 kDa protein-like [K03283]
hspa8b (121943093): heat shock protein family A (Hsp70) member 8b [K03283]
hsc70 (121946090): heat shock cognate 71 kDa protein [K03283]
hspa1b (121946603): heat shock 70 kDa protein-like [K03283]
121952285: LOW QUALITY PROTEIN: heat shock cognate 71 kDa protein-like [K03283]
crtam (121952288): heat shock cognate 71 kDa protein-like [K03283]
121956354: LOW QUALITY PROTEIN: heat shock 70 kDa protein 1-like [K03283]
121956355: heat shock 70 kDa protein 1-like [K03283]
121960512: cullin-1 [K03347]
121942132: calpain-2 catalytic subunit-like [K03853; EC 3.4.22.53]
rbx1 (121956973): E3 ubiquitin-protein ligase RBX1 [K03868; EC 2.3.2.32]
121966503: RING-box protein 1-like [K03868; EC 2.3.2.32]
hsp90ab1 (121955088): molecular chaperone HtpG [K04079]
hsp90aa1.2 (121955147): molecular chaperone HtpG [K04079]
hsp90aa1.1 (121955148): molecular chaperone HtpG [K04079]
atf4a (121942202): cyclic AMP-dependent transcription factor ATF-4 [K04374]
atf4b (121957242): activating transcription factor 4b [K04374]
si:ch211-1i11.3 (121945592): mitogen-activated protein kinase kinase kinase 5 isoform X1 [K04426; EC 2.7.11.25]
map3k5 (121956006): mitogen-activated protein kinase kinase kinase 5 [K04426; EC 2.7.11.25]
map2k7 (121942123): dual specificity mitogen-activated protein kinase kinase 7 isoform X1 [K04431; EC 2.7.12.2]
mapk9 (121947706): mitogen-activated protein kinase 9 [K04440; EC 2.7.11.24]
mapk8a (121954271): mitogen-activated protein kinase 8 isoform X1 [K04440; EC 2.7.11.24]
mapk8b (121958808): LOW QUALITY PROTEIN: mitogen-activated protein kinase 8 [K04440; EC 2.7.11.24]
mapk10 (121959676): mitogen-activated protein kinase 10 isoform X1 [K04440; EC 2.7.11.24]
ddit3 (121957908): DNA damage-inducible transcript 3 protein [K04452]
ube2j2 (121953920): ubiquitin-conjugating enzyme E2 J2 [K04554; EC 2.3.2.23]
ube2g2 (121948670): ubiquitin-conjugating enzyme E2 G2 [K04555; EC 2.3.2.23]
ssr4 (121947539): translocon-associated protein subunit delta [K04571]
ganabb (121948382): mannosyl-oligosaccharide alpha-1,3-glucosidase [K05546; EC 3.2.1.207]
nfe2 (121947501): transcription factor NF-E2 45 kDa subunit [K05638]
nfe2l2a (121949222): nuclear factor erythroid 2-related factor 2a [K05638]
ube2d4 (121944176): ubiquitin-conjugating enzyme E2 D4 [K06689; EC 2.3.2.23]
ube2d2l (121947809): ubiquitin-conjugating enzyme E2 2-like [K06689; EC 2.3.2.23]
ube2d2 (121947849): ubiquitin-conjugating enzyme E2 D2 [K06689; EC 2.3.2.23]
ube2d3 (121953216): ubiquitin-conjugating enzyme E2 D2-like [K06689; EC 2.3.2.23]
121954558: ubiquitin-conjugating enzyme E2-17 kDa-like [K06689; EC 2.3.2.23]
ube2d1b (121958510): ubiquitin-conjugating enzyme E2 D4-like [K06689; EC 2.3.2.23]
121945994: dolichyl-diphosphooligosaccharide--protein glycosyltransferase subunit STT3B-like [K07151; EC 2.4.99.18]
stt3a (121952872): dolichyl-diphosphooligosaccharide--protein glycosyltransferase subunit STT3A [K07151; EC 2.4.99.18]
mbtps2 (121960917): membrane-bound transcription factor site-2 protease [K07765; EC 3.4.24.85]
sar1b (121952497): GTP-binding protein SAR1 [K07953; EC 3.6.5.-]
sar1ab (121954781): GTP-binding protein SAR1 [K07953; EC 3.6.5.-]
sar1aa (121963411): GTP-binding protein SAR1 [K07953; EC 3.6.5.-]
canx (121947815): calnexin [K08054]
pdia3 (121950299): protein disulfide-isomerase A3 [K08056; EC 5.3.4.1]
calr3b (121951568): calreticulin 3b [K08057]
calr (121962453): calreticulin [K08057]
calr3a (121962666): calreticulin 3a [K08057]
prkcsh (121957197): protein kinase C substrate 80K-H [K08288]
121962023: protein kinase C substrate 80K-H [K08288]
mbtps1 (121950344): membrane-bound transcription factor site-1 protease [K08653; EC 3.4.21.112]
ern2 (121942177): serine/threonine-protein kinase/endoribonuclease IRE1 isoform X1 [K08852; EC 2.7.11.1, 3.1.26.-]
ern1 (121956272): LOW QUALITY PROTEIN: serine/threonine-protein kinase/endoribonuclease IRE1-like [K08852; EC 2.7.11.1, 3.1.26.-]
eif2ak3 (121953982): LOW QUALITY PROTEIN: eukaryotic translation initiation factor 2-alpha kinase 3 [K08860; EC 2.7.11.1]
xbp1 (121944422): LOW QUALITY PROTEIN: X-box-binding protein 1 [K09027]
atf6b (121957909): LOW QUALITY PROTEIN: cyclic AMP-dependent transcription factor ATF-6 beta [K09049]
atf6 (121938248): cyclic AMP-dependent transcription factor ATF-6 alpha [K09054]
sec61b (121945767): protein transport protein SEC61 subunit beta [K09481]
hspa4l (121953503): heat shock protein 110kDa [K09485]
hyou1 (121952226): hypoxia up-regulated 1 [K09486]
hsp90b1 (121950735): heat shock protein 90kDa beta [K09487]
hspa5 (121959783): endoplasmic reticulum chaperone BiP [K09490; EC 5.6.1.10]
dnaja1 (121942111): DnaJ homolog subfamily A member 1 [K09502]
dnaja2a (121941466): DnaJ homolog subfamily A member 2 [K09503]
dnaja2b (121950477): DnaJ homolog subfamily A member 2 [K09503]
dnajb1b (121942580): DnaJ homolog subfamily B member 1 [K09507]
dnajb1a (121956430): DnaJ homolog subfamily B member 1 [K09507]
dnajb2 (121949427): DnaJ homolog subfamily B member 2 [K09508]
dnajb11 (121949180): DnaJ homolog subfamily B member 11 [K09517]
dnajb12a (121954479): DnaJ homolog subfamily B member 12 [K09518]
dnajb12b (121958905): DnaJ homolog subfamily B member 12 [K09518]
dnajc3a (121948712): DnaJ homolog subfamily C member 3 [K09523]
dnajc3b (121962028): DnaJ homolog subfamily C member 3 [K09523]
dnajc5ab (121946419): DnaJ homolog subfamily C member 5 [K09525]
dnajc5aa (121947219): DnaJ homolog subfamily C member 5 [K09525]
121951154: DnaJ homolog subfamily C member 5 [K09525]
dnajc5gb (121953407): DnaJ homolog subfamily C member 5 [K09525]
dnajc5ga (121955366): DnaJ homolog subfamily C member 5 [K09525]
dnajc10 (121949528): DnaJ homolog subfamily C member 10 [K09530; EC 1.8.4.-]
sec63 (121955359): translocation protein SEC63 [K09540]
cryaa (121963013): crystallin, alpha A [K09541]
hspb6 (121946119): crystallin, alpha B [K09542]
121952943: crystallin, alpha B [K09542]
bag1 (121951331): BCL2-associated athanogene 1 [K09555]
bag2 (121954723): BCL2-associated athanogene 2 [K09556]
121956386: E3 ubiquitin-protein ligase CHIP-like [K09561; EC 2.3.2.27]
stub1 (121958828): E3 ubiquitin-protein ligase CHIP [K09561; EC 2.3.2.27]
hspbp1 (121956670): hsp70-interacting protein [K09562]
p4hb (121941959): protein disulfide-isomerase A1 [K09580; EC 5.3.4.1]
pdia4 (121960412): protein disulfide-isomerase A4 [K09582; EC 5.3.4.1]
pdia6 (121955161): protein disulfide-isomerase A6 [K09584; EC 5.3.4.1]
lman1 (121960262): lectin, mannose-binding 1 [K10080]
edem1 (121958290): ER degradation enhancer, mannosidase alpha-like 1 [K10084]
edem3 (121938649): ER degradation enhancer, mannosidase alpha-like 3 [K10086]
si:ch211-282j22.3 (121959786): ER degradation enhancer, mannosidase alpha-like 3 [K10086]
os9 (121955750): protein OS-9 [K10088]
fbxo2 (121956949): F-box only protein 2 [K10099]
121946631: F-box only protein 6-like isoform X1 [K10100]
121946964: F-box only protein 6-like [K10100]
121944412: ubiquitin-conjugating enzyme E2 G1-like [K10575; EC 2.3.2.23]
ube2g1a (121952413): ubiquitin-conjugating enzyme E2 G1a [K10575; EC 2.3.2.23]
121959658: ubiquitin-conjugating enzyme E2 G1-like [K10575; EC 2.3.2.23]
ube2j1 (121955680): ubiquitin-conjugating enzyme E2 J1 [K10578; EC 2.3.2.23]
ube4b (121946725): ubiquitin conjugation factor E4 B isoform X1 [K10597; EC 2.3.2.27]
syvn1 (121948229): E3 ubiquitin-protein ligase synoviolin [K10601; EC 2.3.2.27]
121960035: E3 ubiquitin-protein ligase AMFR-like [K10636; EC 2.3.2.36]
121951045: E3 ubiquitin-protein ligase MARCHF6-like isoform X1 [K10661; EC 2.3.2.27]
121960592: LOW QUALITY PROTEIN: E3 ubiquitin-protein ligase MARCHF6-like [K10661; EC 2.3.2.27]
rnf5 (121958035): E3 ubiquitin-protein ligase RNF5 [K10666; EC 2.3.2.27]
rnf185 (121960273): E3 ubiquitin-protein ligase RNF185 [K10666; EC 2.3.2.27]
rad23aa (121938935): UV excision repair protein RAD23 [K10839]
rad23b (121959671): UV excision repair protein RAD23 [K10839]
rad23ab (121962650): UV excision repair protein RAD23 [K10839]
ero1a (121943261): ERO1-like protein alpha [K10950; EC 1.8.4.-]
121955097: protein transport protein SEC61 subunit alpha [K10956]
sec61a1a (121956015): protein transport protein SEC61 subunit alpha [K10956]
derl1 (121946193): Derlin-1 [K11519]
uggt2 (121948710): UDP-glucose:glycoprotein glucosyltransferase [K11718; EC 2.4.1.-]
uggt1 (121953514): UDP-glucose:glycoprotein glucosyltransferase [K11718; EC 2.4.1.-]
atxn3 (121953447): ataxin-3 [K11863; EC 3.4.22.-]
sec62 (121951392): translocation protein SEC62 [K12275]
rpn1 (121956654): dolichyl-diphosphooligosaccharide---protein glycosyltransferase subunit 1 (ribophorin I) [K12666]
rpn2 (121952585): dolichyl-diphosphooligosaccharide---protein glycosyltransferase subunit 2 (ribophorin II) [K12667]
dad1 (121951740): dolichyl-diphosphooligosaccharide---protein glycosyltransferase subunit DAD1/OST2 [K12668]
ddost (121946936): dolichyl-diphosphooligosaccharide---protein glycosyltransferase subunit DDOST/WBP1 [K12670]
ssr2 (121957716): translocon-associated protein subunit beta [K13250]
121942569: zgc:136908 [K13525]
vcp (121944241): transitional endoplasmic reticulum ATPase [K13525]
yod1 (121950312): ubiquitin thioesterase OTU1 [K13719; EC 3.1.2.-]
txndc5 (121960725): thioredoxin domain-containing protein 5 [K13984; EC 5.3.4.1]
derl3 (121944699): Derlin-2/3 [K13989]
derl2 (121959770): Derlin-2/3 [K13989]
ckap4 (121961424): cytoskeleton-associated protein 4 [K13999]
rrbp1b (121942130): ribosome-binding protein 1 [K14000]
rrbp1a (121954508): ribosome-binding protein 1 [K14000]
sil1 (121948217): nucleotide exchange factor SIL1 [K14001]
preb (121945953): prolactin regulatory element-binding protein [K14003]
sec13 (121949638): protein transport protein SEC13 [K14004]
sec31b (121958606): protein transport protein SEC31 [K14005]
sec31a (121959578): protein transport protein SEC31 [K14005]
sec23b (121942028): protein transport protein SEC23 [K14006]
si:dkey-13n15.2 (121945018): protein transport protein SEC24 [K14007]
sec24b (121947955): protein transport protein SEC24 [K14007]
sec24a (121952292): protein transport protein SEC24 [K14007]
sec24c (121958401): protein transport protein SEC24 [K14007]
sec24d (121961787): protein transport protein SEC24 [K14007]
erlec1 (121954526): endoplasmic reticulum lectin 1 [K14008]
zgc:113278 (121946902): translocating chain-associated membrane protein 1 [K14010]
tram1 (121960614): translocating chain-associated membrane protein 1 [K14010]
ubxn6 (121940990): UBX domain-containing protein 6 [K14011]
nsfl1c (121947442): UBX domain-containing protein 1 [K14012]
svip (121949678): small VCP/p97-interacting protein [K14014]
nploc4 (121958563): nuclear protein localization protein 4 homolog [K14015]
ufd1l (121944342): ubiquitin recognition factor in ER-associated degradation protein 1 [K14016]
plaa (121962022): phospholipase A-2-activating protein [K14018]
wfs1a (121941555): wolfamin [K14020]
wfs1b (121948394): wolfamin [K14020]
selenos (121942581): selenoprotein S [K14025]
sel1l (121955511): SEL1 protein [K14026]
herpud1 (121950235): homocysteine-responsive endoplasmic reticulum-resident ubiquitin-like domain member 1 protein [K14027]
121964503: homocysteine-responsive endoplasmic reticulum-resident ubiquitin-like domain member 1 protein [K14027]
tusc3 (121942077): tumor suppressor candidate 3 isoform X1 [K19478]
magt1 (121947920): magnesium transporter protein 1-like [K19478]
man1b1b (121944325): endoplasmic reticulum Man9GlcNAc2 1,2-alpha-mannosidase [K23741; EC 3.2.1.209]
man1b1a (121959882): endoplasmic reticulum Man9GlcNAc2 1,2-alpha-mannosidase [K23741; EC 3.2.1.209]
ubxn1 (121948014): UBX domain-containing protein 1/4 [K24348]
ubxn4 (121948927): UBX domain-containing protein 1/4 [K24348]
ubxn2a (121955607): UBX domain-containing protein 2A [K24349]
ostc (121962179): oligosaccharyltransferase complex subunit OSTC [K26501]
tmem258 (121950089): transmembrane protein 258 [K26502]
krtcap2 (121945986): dolichyl-diphosphooligosaccharide--protein glycosyltransferase subunit KCP2 [K28202]

The pathway described above: Protein processing in endoplasmic reticulum - Plectropomus leopardus (leopard coralgrouper)
KEGG pathway plep04141
Class: Genetic Information Processing > Folding, sorting and degradation

The endoplasmic reticulum (ER) is a subcellular organelle where proteins are folded with the help of lumenal chaperones. Newly synthesized peptides enter the ER via the sec61 pore and are glycosylated. Correctly folded proteins are packaged into transport vesicles that shuttle them to the Golgi complex. Misfolded proteins are retained within the ER lumen in complex with molecular chaperones. Proteins that are terminally misfolded bind to BiP and are directed toward degradation through the proteasome in a process called ER-associated degradation (ERAD). Accumulation of misfolded proteins in the ER causes ER stress and activates a signaling pathway called the unfolded protein response (UPR). In certain severe situations, however, the protective mechanisms activated by the UPR are not sufficient to restore normal ER function and cells die by apoptosis.
